L-phenylalanine biosynthesis in Mangrovimicrobium sediminis

Class: Amino-acid biosynthesis. Proteins placed by automatic annotation (unreviewed entries).

Sub-pathway: phenylpyruvate from prephenate
Step 1 of 1: prephenate dehydratase (EC 4.2.1.51); chorismate mutase (EC 5.4.99.5). Genes: pheA (E4634_10600, A0A4Z0M1Q1)
  prephenate + H(+) = 3-phenylpyruvate + CO2 + H2O [RHEA:21648]
  chorismate = prephenate [RHEA:13897]
